# DNA replication - Oenococcus sp. UCMA 16435
KEGG pathway oen03030
Organism: Oenococcus sp. UCMA 16435 (Prokaryotes > Bacteria > Bacilli > Oenococcus)
Projected from a reference pathway through KEGG orthologs, so not all of it need apply to this organism.
Class: Genetic Information Processing > Replication and repair

A complex network of interacting proteins and enzymes is required for DNA replication. Generally, DNA replication follows a multistep enzymatic pathway. At the DNA replication fork, a DNA helicase (DnaB or MCM complex) precedes the DNA synthetic machinery and unwinds the duplex parental DNA in cooperation with the SSB or RPA. On the leading strand, replication occurs continuously in a 5 to 3 direction, whereas on the lagging strand, DNA replication occurs discontinuously by synthesis and joining of short Okazaki fragments. In prokaryotes, the leading strand replication apparatus consists of a DNA polymerase (pol III core), a sliding clamp (beta), and a clamp loader (gamma delta complex). The DNA primase (DnaG) is needed to form RNA primers. Normally, during replication of the lagging-strand DNA template, an RNA primer is removed either by an RNase H or by the 5 to 3 exonuclease activity of DNA pol I, and the DNA ligase joins the Okazaki fragments. In eukaryotes, three DNA polymerases (alpha, delta, and epsilon) have been identified. DNA primase forms a permanent complex with DNA polymerase alpha. PCNA and RFC function as a clamp and a clamp loader. FEN 1 and RNase H1 remove the RNA from the Okazaki fragments and DNA ligase I joins the DNA.

Genes:
  DSM07_04250: 3'-5' exonuclease [K02342; EC 2.7.7.7]
  DSM07_00900: DNA polymerase III subunit alpha [K02337; EC 2.7.7.7]
  DSM07_00985: PolC-type DNA polymerase III [K03763; EC 2.7.7.7]
  dnaX (DSM07_02850): DNA polymerase III subunit gamma/tau [K02343; EC 2.7.7.7]
  holA (DSM07_01075): DNA polymerase III subunit delta [K02340; EC 2.7.7.7]
  dnaN (DSM07_05500): DNA polymerase III subunit beta [K02338; EC 2.7.7.7]
  dnaB (DSM07_05560): replicative DNA helicase [K02314; EC 5.6.2.3]
  dnaG (DSM07_00925): DNA primase [K02316; EC 2.7.7.101]
  ssb (DSM07_05540): single-stranded DNA-binding protein [K03111]
  DSM07_09540: ribonuclease HI [K03469; EC 3.1.26.4]
  DSM07_00810: ribonuclease HII [K03470; EC 3.1.26.4]
  polA (DSM07_02560): DNA polymerase I [K02335; EC 2.7.7.7]
  ligA (DSM07_07640): NAD-dependent DNA ligase LigA [K01972; EC 6.5.1.2]
